RNA processing > RNA homeostasis > NMD Nonsense-Mediated Decay > eRF1-eRF3 aberrant mRNA detection complex
Solanum lycopersicum, MapMan bin assignment (MapMan store resource 539)

Identifier: 16.4.6.1
Parent bin: RNA processing > RNA homeostasis > NMD Nonsense-Mediated Decay
Child terms with annotated genes: RNA processing > RNA homeostasis > NMD Nonsense-Mediated Decay > eRF1-eRF3 aberrant mRNA detection complex > component eRF1 (4); RNA processing > RNA homeostasis > NMD Nonsense-Mediated Decay > eRF1-eRF3 aberrant mRNA detection complex > GTPase component eRF3 (1)

RNA processing > RNA homeostasis > NMD Nonsense-Mediated Decay > eRF1-eRF3 aberrant mRNA detection complex > component eRF1 (4):
Solyc05g055210, Solyc07g006130, Solyc11g006660, Solyc12g010520

RNA processing > RNA homeostasis > NMD Nonsense-Mediated Decay > eRF1-eRF3 aberrant mRNA detection complex > GTPase component eRF3 (1):
Solyc06g069020
